Upstream protein: Pbrm1
Organism: Mus musculus (translated from human by orthology)
Modification: phosphorylation
Evidence: text mining, prediction, high-throughput screens or automatic expansion of pathway diagrams; not curated as such by hand; the effect may be indirect

Proteins and sites reported downstream:
Sqstm1: Thr269 [REACH; PMID 30499183]; Thr272 [REACH; PMID 30499183]